Organism: Paucimonas lemoignei. Proteins placed by automatic annotation (unreviewed entries).

Other members. Genes: efp (EDC30_11442, A0A4R3HR95)

Pathway: polypeptide chain elongation (protein biosynthesis) in Paucimonas lemoignei.
